Pathway: Pyruvate metabolism - Methylobacterium currus
KEGG pathway mee00620
Organism: Methylobacterium currus (Prokaryotes > Bacteria > Alphaproteobacteria > Methylobacterium)
The steps and any description are KEGG's general ones. This genome's genes are matched to them by orthology.
Class: Metabolism > Carbohydrate metabolism

Pyruvate oxidation, pyruvate => acetyl-CoA (module M00307, complete in this genome)
Step 1: Pyruvate + Thiamin diphosphate => 2-(alpha-Hydroxyethyl)thiamine diphosphate. Pyruvate + Thiamin diphosphate <=> 2-(alpha-Hydroxyethyl)thiamine diphosphate + CO2 (R00014, EC 1.2.4.1). Catalysed by pyruvate dehydrogenase E1 component subunit alpha: pdhA (DA075_06295); pyruvate dehydrogenase E1 component subunit beta: DA075_06290; pyruvate dehydrogenase E1 component: DA075_12355.
Step 2: 2-(alpha-Hydroxyethyl)thiamine diphosphate + Enzyme N6-(lipoyl)lysine <=> [Dihydrolipoyllysine-residue acetyltransferase] S-acetyldihydrolipoyllysine + Thiamin diphosphate (R03270, EC 1.2.4.1). Catalysed by pyruvate dehydrogenase E1 component subunit alpha: pdhA; pyruvate dehydrogenase E1 component subunit beta: DA075_06290; pyruvate dehydrogenase E1 component: DA075_12355.
Step 3: [Dihydrolipoyllysine-residue acetyltransferase] S-acetyldihydrolipoyllysine <=> Acetyl-CoA + Enzyme N6-(dihydrolipoyl)lysine. Acetyl-CoA + Enzyme N6-(dihydrolipoyl)lysine <=> CoA + [Dihydrolipoyllysine-residue acetyltransferase] S-acetyldihydrolipoyllysine (R02569, EC 2.3.1.12). Catalysed by pyruvate dehydrogenase E2 component (dihydrolipoyllysine-residue acetyltransferase): DA075_00890, DA075_06275, aceF (DA075_15645).
- Alternative to steps 1-3: Pyruvate => Acetyl-CoA. Pyruvate + CoA + NAD+ <=> Acetyl-CoA + CO2 + NADH + H+ (R00209, EC 1.2.1.104). Catalysed by pyruvate dehydrogenase E1 component subunit alpha: pdhA; pyruvate dehydrogenase E1 component subunit beta: DA075_06290; pyruvate dehydrogenase E1 component: DA075_12355; dihydrolipoyl dehydrogenase: lpdA (DA075_04155), lpdA (DA075_06270), DA075_12030, lpdA (DA075_15650), DA075_26150; pyruvate dehydrogenase E2 component (dihydrolipoyllysine-residue acetyltransferase): DA075_00890, DA075_06275, aceF.
Step 4: Enzyme N6-(dihydrolipoyl)lysine <=> Enzyme N6-(lipoyl)lysine. Enzyme N6-(dihydrolipoyl)lysine + NAD+ <=> Enzyme N6-(lipoyl)lysine + NADH + H+ (R07618, EC 1.8.1.4). Catalysed by dihydrolipoyl dehydrogenase: lpdA, DA075_12030, DA075_26150.

Phosphate acetyltransferase-acetate kinase pathway, acetyl-CoA => acetate (module M00579, complete in this genome)
Step 1: Acetyl-CoA <=> Acetyl phosphate. Acetyl-CoA + Orthophosphate <=> CoA + Acetyl phosphate (R00230, EC 2.3.1.8). Catalysed by phosphate acetyltransferase: DA075_20860, DA075_34200.
Step 2: Acetyl phosphate <=> Acetate. ATP + Acetate <=> ADP + Acetyl phosphate (R00315, EC 2.7.2.1). Catalysed by acetate kinase: DA075_20865, DA075_34195.

CAM (Crassulacean acid metabolism), dark (module M00168, complete in this genome)
Step 1: Phosphoenolpyruvate + CO2 => Oxaloacetate. Orthophosphate + Oxaloacetate <=> H2O + Phosphoenolpyruvate + CO2 (R00345, EC 4.1.1.31). Catalysed by phosphoenolpyruvate carboxylase: DA075_12260.
Step 2: Oxaloacetate <=> (S)-Malate. (S)-Malate + NAD+ <=> Oxaloacetate + NADH + H+ (R00342, EC 1.1.1.37). Catalysed by malate dehydrogenase: mdh (DA075_12060).

CAM (Crassulacean acid metabolism), light (module M00169, complete in this genome)
Step 1: (S)-Malate <=> Pyruvate + CO2. (S)-Malate + NADP+ <=> Pyruvate + CO2 + NADPH + H+ (R00216, EC 1.1.1.40). Catalysed by malate dehydrogenase (oxaloacetate-decarboxylating)(NADP+): DA075_15655, DA075_23270, DA075_32115.
Step 2: Pyruvate <=> Phosphoenolpyruvate. ATP + Pyruvate + Orthophosphate <=> AMP + Phosphoenolpyruvate + Diphosphate (R00206, EC 2.7.9.1). Catalysed by pyruvate, orthophosphate dikinase: DA075_08620.

Further reactions
- Phosphoenolpyruvate => Pyruvate. ATP + Pyruvate <=> ADP + Phosphoenolpyruvate (R00200, EC 2.7.1.40). Catalysed by pyruvate kinase: pyk (DA075_07485), pyk (DA075_07725), pyk (DA075_10525).
- Acetyl phosphate => Acetate. Acetyl phosphate + H2O <=> Acetate + Orthophosphate (R00317, EC 3.6.1.7). Catalysed by acylphosphatase: DA075_09255.
- Acetate <=> Acetyl-CoA. ATP + Acetate + CoA <=> ADP + Acetyl-CoA + Orthophosphate (R00229, EC 6.2.1.13). Catalysed by acetate---CoA ligase (ADP-forming): DA075_02690.
- Acetate <=> Acetyl adenylate. ATP + Acetate <=> Diphosphate + Acetyl adenylate (R00316, EC 6.2.1.1). Catalysed by acetyl-CoA synthetase: DA075_01200, acs (DA075_19660), DA075_20600.
- Acetyl adenylate <=> Acetyl-CoA. Acetyl adenylate + CoA <=> AMP + Acetyl-CoA (R00236, EC 6.2.1.1). Catalysed by acetyl-CoA synthetase: DA075_01200, acs, DA075_20600.
- Acetyl-CoA => Acetoacetyl-CoA. 2 Acetyl-CoA <=> CoA + Acetoacetyl-CoA (R00238, EC 2.3.1.9). Catalysed by acetyl-CoA C-acetyltransferase: DA075_02695, DA075_02710, DA075_10730, DA075_14420, DA075_19060, DA075_23330.
- Acetyl-CoA => (S)-Malate. (S)-Malate + CoA <=> Acetyl-CoA + H2O + Glyoxylate (R00472, EC 2.3.3.9). Catalysed by malate synthase: DA075_26600.
- Pyruvate => Acetate. Pyruvate + Ubiquinone + H2O <=> Acetate + Ubiquinol + CO2 (R03145, EC 1.2.5.1). Catalysed by pyruvate dehydrogenase (quinone): DA075_10980.
- Acetate <=> Acetyl-CoA. Succinyl-CoA + Acetate <=> Acetyl-CoA + Succinate (R10343, EC 2.8.3.18). Catalysed by succinyl-CoA:acetate CoA-transferase: DA075_04560.
- Acetyl-CoA => Malonyl-CoA. ATP + Acetyl-CoA + HCO3- <=> ADP + Orthophosphate + Malonyl-CoA (R00742, EC 6.4.1.2). Catalysed by acetyl-CoA carboxylase, biotin carboxylase subunit: accC (DA075_11165); acetyl-CoA carboxylase carboxyl transferase subunit alpha: DA075_16600; acetyl-CoA carboxylase carboxyl transferase subunit beta: DA075_23445; acetyl-CoA carboxylase biotin carboxyl carrier protein: accB (DA075_11160).
- Acetyl-CoA => alpha-Isopropylmalate. alpha-Isopropylmalate + CoA <=> Acetyl-CoA + 3-Methyl-2-oxobutanoic acid + H2O (R01213, EC 2.3.3.13). Catalysed by 2-isopropylmalate synthase: DA075_29415.
- (R)-Lactate => Pyruvate. (R)-Lactate + 2 Ferricytochrome c <=> Pyruvate + 2 Ferrocytochrome c + 2 H+ (R00197, EC 1.1.2.4). Catalysed by D-lactate dehydrogenase (cytochrome): DA075_27630.
- Oxaloacetate <=> Phosphoenolpyruvate. ATP + Oxaloacetate <=> ADP + Phosphoenolpyruvate + CO2 (R00341, EC 4.1.1.49). Catalysed by phosphoenolpyruvate carboxykinase (ATP): DA075_24055.
- Phosphoenolpyruvate => Pyruvate. Nucleoside triphosphate + Pyruvate <=> NDP + Phosphoenolpyruvate (R02320, EC 2.7.1.40). Catalysed by pyruvate kinase: pyk.
- (S)-Malate <=> Fumarate. (S)-Malate <=> Fumarate + H2O (R01082, EC 4.2.1.2). Catalysed by fumarate hydratase, class I: DA075_02050; fumarate hydratase, class II: fumC (DA075_17795).
- (S)-Malate <=> Oxaloacetate. (S)-Malate + FAD <=> Oxaloacetate + FADH2 (R01257, EC 1.1.5.4). Catalysed by malate dehydrogenase (quinone): mqo (DA075_16420).
- Acetaldehyde <=> Acetate. Acetaldehyde + NAD+ + H2O <=> Acetate + NADH + H+ (R00710, EC 1.2.1.3). Catalysed by aldehyde dehydrogenase (NAD+): DA075_01990, DA075_02040, DA075_29320.
- Acetaldehyde <=> Acetate. Acetaldehyde + NADP+ + H2O <=> Acetate + NADPH + H+ (R00711, EC 1.2.1.-). Catalysed by aldehyde dehydrogenase: DA075_11490.
- Ethanol <=> Acetaldehyde. Ethanol + NAD+ <=> Acetaldehyde + NADH + H+ (R00754, EC 1.1.1.1). Catalysed by S-(hydroxymethyl)glutathione dehydrogenase / alcohol dehydrogenase: DA075_25115; alcohol dehydrogenase, propanol-preferring: DA075_20940.
- (R)-S-Lactoylglutathione => (R)-Lactate. (R)-S-Lactoylglutathione + H2O <=> Glutathione + (R)-Lactate (R01736, EC 3.1.2.6). Catalysed by hydroxyacylglutathione hydrolase: DA075_06910, gloB (DA075_16545).
- (R)-Lactaldehyde <=> Methylglyoxal. (R)-Lactaldehyde + NAD+ <=> Methylglyoxal + NADH + H+ (R02527, EC 1.1.1.79). Catalysed by glyoxylate/hydroxypyruvate reductase: DA075_12830, DA075_21800, DA075_25435.
- (R)-S-Lactoylglutathione <=> Methylglyoxal. (R)-S-Lactoylglutathione <=> Glutathione + Methylglyoxal (R02530, EC 4.4.1.5). Catalysed by lactoylglutathione lyase: DA075_00630, DA075_02980.
- Ethanol <=> Acetaldehyde. Ethanol + 2 Ferricytochrome c <=> 2 Ferrocytochrome c + Acetaldehyde + 2 H+ (R05198, EC 1.1.2.8). Catalysed by alcohol dehydrogenase (cytochrome c): DA075_03080, DA075_13210.

Other genes on the map
- DA075_03270: alpha-hydroxy-acid oxidizing protein [K29125; EC 1.1.5.15]
- DA075_12900: alpha-hydroxy-acid oxidizing protein [K29125; EC 1.1.5.15]

Modules complete in this genome
- Phosphate acetyltransferase-acetate kinase pathway, acetyl-CoA => acetate (M00579)
- CAM (Crassulacean acid metabolism), dark (M00168)
- Pyruvate oxidation, pyruvate => acetyl-CoA (M00307)
- CAM (Crassulacean acid metabolism), light (M00169)
